Protein translocation > peroxisome > importomer translocation system > receptor polyubiquitination system > component Pex2
Sorghum bicolor, MapMan bin assignment (PLAZA 5.0)

Identifier: 23.4.1.4.1
Parent bin: Protein translocation > peroxisome > importomer translocation system > receptor polyubiquitination system

Genes assigned to this bin (2):
- LOC110429933 (peroxisome biogenesis protein 2-like)
- LOC8070130 (peroxisome biogenesis protein 2)
